L-leucine biosynthesis in Marinobacter persicus

Class: Amino-acid biosynthesis. Proteins placed by automatic annotation (unreviewed entries).

Sub-pathway: L-leucine from 3-methyl-2-oxobutanoate
Step 1 of 4: 2-isopropylmalate synthase (EC 2.3.3.13). Genes: leuA (SAMN05216429_10598, A0A1I3TSA5), leuA (SAMN05216429_106228, A0A1I3UPC9)
  3-methyl-2-oxobutanoate + acetyl-CoA + H2O = (2S)-2-isopropylmalate + CoA + H(+) [RHEA:21524]
Step 2 of 4: 3-isopropylmalate dehydratase (EC 4.2.1.33). Genes: leuC (SAMN05216429_105182, A0A1I3TWK2), leuD (SAMN05216429_105183, A0A1I3TZ93)
  (2R,3S)-3-isopropylmalate = (2S)-2-isopropylmalate [RHEA:32287]
Step 3 of 4: 3-isopropylmalate dehydrogenase (EC 1.1.1.85). Genes: leuB (SAMN05216429_105184, A0A1I3TZE1)
  (2R,3S)-3-isopropylmalate + NAD(+) = 4-methyl-2-oxopentanoate + CO2 + NADH [RHEA:32271]
Step 4 of 4: branched-chain-amino-acid transaminase (EC 2.6.1.42). Genes: ilvE (SAMN05216429_111100, A0A1I3XBF2)
  L-leucine + 2-oxoglutarate = 4-methyl-2-oxopentanoate + L-glutamate [RHEA:18321]
  L-valine + 2-oxoglutarate = 3-methyl-2-oxobutanoate + L-glutamate [RHEA:24813]
  L-isoleucine + 2-oxoglutarate = (S)-3-methyl-2-oxopentanoate + L-glutamate [RHEA:24801]
